Organism: Xanthobacter dioxanivorans YN2, genome GCF_016807805.1 (Alphaproteobacteria); 14 of 15 orthologous groups of one pathway present.

- AccA, Acetyl-CoA carboxylase alpha subunit (COG0825; EC 6.4.1.2): EZH22_RS13835 (WP_203196152.1, 317 aa)
- AccB, Biotin carboxyl carrier protein (COG0511): EZH22_RS24910 (WP_203193062.1, 155 aa), EZH22_RS26175 (WP_203193298.1, 1266 aa)
- AccD, Acetyl-CoA carboxylase beta subunit (COG0777; EC 6.4.1.2): EZH22_RS05780 (WP_203194790.1, 309 aa), EZH22_RS08330 (WP_203195206.1, 297 aa)
- FabD, Malonyl CoA-acyl carrier protein transacylase (COG0331; EC 2.3.1.39): EZH22_RS05760 (WP_203194787.1, 293 aa), EZH22_RS26625 (WP_203193377.1, 328 aa)
- FabH, 3-oxoacyl-[acyl-carrier-protein] synthase III (COG0332; EC 2.3.1.41;EC 2.3.1.180): EZH22_RS08895 (WP_203195291.1, 331 aa), EZH22_RS20665 (WP_203192330.1, 324 aa)
- FabG, 3-oxoacyl-[acyl-carrier-protein] reductase (COG1028; EC 1.1.1.100): EZH22_RS00345 (WP_203193859.1, 247 aa), EZH22_RS00900 (WP_203193954.1, 253 aa), EZH22_RS01110 (WP_203193993.1, 246 aa), EZH22_RS01755 (WP_203194104.1, 243 aa), EZH22_RS02055 (WP_231711261.1, 250 aa), EZH22_RS02185 (WP_203194178.1, 263 aa), EZH22_RS02210 (WP_203196337.1, 253 aa), EZH22_RS02380 (WP_203194204.1, 248 aa), EZH22_RS02415 (WP_203196343.1, 257 aa), EZH22_RS02665 (WP_203194255.1, 291 aa), EZH22_RS02805 (WP_203194274.1, 259 aa), EZH22_RS02865 (WP_203194283.1, 246 aa), EZH22_RS02870 (WP_203194284.1, 256 aa), EZH22_RS02905 (WP_203194290.1, 254 aa), EZH22_RS03265 (WP_203196360.1, 251 aa), EZH22_RS03395 (WP_203194371.1, 255 aa), EZH22_RS03540 (WP_203194399.1, 283 aa), EZH22_RS04580 (WP_203194585.1, 248 aa), EZH22_RS05095 (WP_203194671.1, 246 aa), EZH22_RS05715 (WP_231711314.1, 267 aa), EZH22_RS07890 (WP_203195132.1, 260 aa), EZH22_RS08150 (WP_203195172.1, 250 aa), EZH22_RS09330 (WP_203195369.1, 262 aa), EZH22_RS09475 (WP_203195397.1, 240 aa), EZH22_RS09765 (WP_203195445.1, 258 aa), EZH22_RS10340 (WP_203195547.1, 254 aa), EZH22_RS12605 (WP_203195941.1, 291 aa), EZH22_RS12620 (WP_203195944.1, 248 aa), EZH22_RS12640 (WP_203195948.1, 259 aa), EZH22_RS12690 (WP_231711450.1, 255 aa), EZH22_RS12735 (WP_203195965.1, 261 aa), EZH22_RS12785 (WP_203195975.1, 242 aa), EZH22_RS12820 (WP_203195982.1, 250 aa), EZH22_RS12895 (WP_203195996.1, 306 aa), EZH22_RS13290 (WP_203196058.1, 234 aa), EZH22_RS13400 (WP_203196075.1, 262 aa), EZH22_RS13425 (WP_203196079.1, 3075 aa), EZH22_RS13755 (WP_203196139.1, 248 aa), EZH22_RS13815 (WP_231711530.1, 239 aa), EZH22_RS14335 (WP_203196240.1, 251 aa), EZH22_RS14340 (WP_203196241.1, 260 aa), EZH22_RS14350 (WP_203196243.1, 245 aa), EZH22_RS14355 (WP_203196244.1, 247 aa), EZH22_RS15245 (WP_203191415.1, 261 aa), EZH22_RS15695 (WP_203191495.1, 259 aa), EZH22_RS15895 (WP_203191530.1, 251 aa), EZH22_RS16565 (WP_203191644.1, 253 aa), EZH22_RS16720 (WP_203191669.1, 250 aa), EZH22_RS17355 (WP_203191776.1, 269 aa), EZH22_RS18240 (WP_203191920.1, 255 aa), EZH22_RS19325 (WP_203192105.1, 250 aa), EZH22_RS19580 (WP_203192143.1, 2460 aa), EZH22_RS20015 (WP_203192216.1, 245 aa), EZH22_RS20140 (WP_203192240.1, 254 aa), EZH22_RS21255 (WP_203192429.1, 238 aa), EZH22_RS21890 (WP_203192535.1, 247 aa), EZH22_RS22175 (WP_203192587.1, 246 aa), EZH22_RS22300 (WP_203192607.1, 253 aa), EZH22_RS25795 (WP_203193227.1, 258 aa), EZH22_RS26630 (WP_203193378.1, 247 aa), EZH22_RS26665 (WP_203193383.1, 240 aa), EZH22_RS27230 (WP_203193473.1, 263 aa), EZH22_RS27750 (WP_203193562.1, 254 aa), EZH22_RS28115 (WP_203193615.1, 248 aa), EZH22_RS28545 (WP_203193674.1, 307 aa), EZH22_RS28610 (WP_203193685.1, 267 aa), EZH22_RS28650 (WP_231711204.1, 270 aa), EZH22_RS28970 (WP_203193740.1, 284 aa), EZH22_RS29070 (WP_231711214.1, 246 aa), EZH22_RS29075 (WP_231711215.1, 202 aa), EZH22_RS29085 (WP_203193756.1, 139 aa), EZH22_RS32510 (WP_203193703.1, 90 aa)
- FabA, 3-hydroxymyristoyl/3-hydroxydecanoyl-[acyl carrier protein] dehydratase (COG0764; EC 4.2.1.59): EZH22_RS04470 (WP_203194566.1, 180 aa), EZH22_RS16580 (WP_231711008.1, 150 aa), EZH22_RS18645 (WP_203191994.1, 161 aa)
- FabI, Enoyl-[acyl-carrier-protein] reductase (COG0623; EC 1.3.1.9): EZH22_RS04460 (WP_203194564.1, 290 aa), EZH22_RS15745 (WP_231710991.1, 268 aa), EZH22_RS19430 (WP_203192118.1, 275 aa)
- FabB, 3-oxoacyl-[acyl-carrier-protein] synthase (COG0304; EC 2.3.1.41): EZH22_RS04465 (WP_203194565.1, 405 aa), EZH22_RS16840 (WP_203191690.1, 420 aa), EZH22_RS27040 (WP_203193439.1, 402 aa)
- PaaJ, Acetyl-CoA acetyltransferase (COG0183; EC 2.3.1.9): EZH22_RS00355 (WP_203193861.1, 407 aa), EZH22_RS00430 (WP_203193872.1, 398 aa), EZH22_RS02110 (WP_231711262.1, 353 aa), EZH22_RS02620 (WP_203194246.1, 392 aa), EZH22_RS04540 (WP_203194578.1, 376 aa), EZH22_RS05265 (WP_203194702.1, 402 aa), EZH22_RS05835 (WP_203194801.1, 395 aa), EZH22_RS09445 (WP_203195391.1, 401 aa), EZH22_RS10205 (WP_203195522.1, 393 aa), EZH22_RS10330 (WP_203195545.1, 386 aa), EZH22_RS10385 (WP_203195556.1, 379 aa), EZH22_RS10550 (WP_203195584.1, 389 aa), EZH22_RS12420 (WP_203195908.1, 402 aa), EZH22_RS12725 (WP_203195963.1, 402 aa), EZH22_RS14200 (WP_203196214.1, 383 aa), EZH22_RS14395 (WP_203196251.1, 387 aa), EZH22_RS14595 (WP_203196285.1, 402 aa), EZH22_RS16365 (WP_203191610.1, 390 aa), EZH22_RS18235 (WP_203191919.1, 398 aa), EZH22_RS18575 (WP_203191984.1, 382 aa), EZH22_RS21930 (WP_203192543.1, 398 aa), EZH22_RS26660 (WP_203193382.1, 392 aa), EZH22_RS27980 (WP_203193593.1, 401 aa), EZH22_RS28575 (WP_203193679.1, 383 aa)
- FadB, 3-hydroxyacyl-CoA dehydrogenase (COG1250; EC 1.1.1.35): EZH22_RS07110 (WP_203195005.1, 293 aa), EZH22_RS09440 (WP_203195390.1, 328 aa), EZH22_RS09790 (WP_203195449.1, 315 aa), EZH22_RS12425 (WP_203195909.1, 717 aa), EZH22_RS12590 (WP_231711448.1, 513 aa), EZH22_RS14150 (WP_203196205.1, 308 aa), EZH22_RS14600 (WP_203196286.1, 696 aa), EZH22_RS18570 (WP_203191983.1, 788 aa), EZH22_RS20195 (WP_203192250.1, 346 aa), EZH22_RS21935 (WP_203192544.1, 692 aa), EZH22_RS27970 (WP_203193591.1, 701 aa)
- CaiD, Enoyl-CoA hydratase/carnithine racemase (COG1024; EC 4.2.1.17;EC 4.2.1.149): EZH22_RS01130 (WP_203193997.1, 263 aa), EZH22_RS02135 (WP_203194169.1, 257 aa), EZH22_RS02625 (WP_203194247.1, 267 aa), EZH22_RS02655 (WP_203194253.1, 260 aa), EZH22_RS02720 (WP_203194263.1, 487 aa), EZH22_RS05260 (WP_203194701.1, 328 aa), EZH22_RS09040 (WP_203195316.1, 245 aa), EZH22_RS09685 (WP_203195431.1, 260 aa), EZH22_RS10255 (WP_203195531.1, 276 aa), EZH22_RS10265 (WP_231711514.1, 227 aa), EZH22_RS10300 (WP_203195539.1, 257 aa), EZH22_RS10500 (WP_203195574.1, 267 aa), EZH22_RS10850 (WP_203195638.1, 256 aa), EZH22_RS11760 (WP_231711432.1, 264 aa), EZH22_RS12425 (WP_203195909.1, 717 aa), EZH22_RS12625 (WP_203195945.1, 88 aa), EZH22_RS12630 (WP_203195946.1, 146 aa), EZH22_RS12675 (WP_203195954.1, 289 aa), EZH22_RS12680 (WP_203195955.1, 261 aa), EZH22_RS12830 (WP_231711451.1, 222 aa), EZH22_RS13350 (WP_203196065.1, 259 aa), EZH22_RS14195 (WP_203196213.1, 270 aa), EZH22_RS14260 (WP_203196226.1, 260 aa), EZH22_RS14400 (WP_203196252.1, 264 aa), EZH22_RS14585 (WP_203196283.1, 261 aa), EZH22_RS14600 (WP_203196286.1, 696 aa), EZH22_RS15850 (WP_203191522.1, 274 aa), EZH22_RS16435 (WP_203191621.1, 266 aa), EZH22_RS16710 (WP_203191667.1, 257 aa), EZH22_RS18570 (WP_203191983.1, 788 aa), EZH22_RS20225 (WP_203192256.1, 357 aa), EZH22_RS20975 (WP_203192384.1, 276 aa), EZH22_RS21885 (WP_231711095.1, 285 aa), EZH22_RS21935 (WP_203192544.1, 692 aa), EZH22_RS21940 (WP_203192545.1, 271 aa), EZH22_RS25870 (WP_203193242.1, 256 aa), EZH22_RS27555 (WP_203193525.1, 273 aa), EZH22_RS27970 (WP_203193591.1, 701 aa), EZH22_RS28075 (WP_203193609.1, 259 aa), EZH22_RS28510 (WP_203193669.1, 265 aa), EZH22_RS28555 (WP_203193676.1, 189 aa), EZH22_RS28615 (WP_203193686.1, 297 aa), EZH22_RS28690 (WP_203193696.1, 259 aa), EZH22_RS28890 (WP_203193726.1, 269 aa), EZH22_RS28925 (WP_203193731.1, 260 aa), EZH22_RS28930 (WP_203193732.1, 260 aa)
- CaiA, Acyl-CoA dehydrogenase (COG1960; EC 1.3.99.-): EZH22_RS00060 (WP_203193811.1, 333 aa), EZH22_RS00440 (WP_203193874.1, 387 aa), EZH22_RS00970 (WP_203193966.1, 401 aa), EZH22_RS01645 (WP_203194085.1, 413 aa), EZH22_RS01715 (WP_203194096.1, 413 aa), EZH22_RS01790 (WP_203194111.1, 359 aa), EZH22_RS01965 (WP_203194142.1, 398 aa), EZH22_RS02180 (WP_203194177.1, 401 aa), EZH22_RS02660 (WP_203194254.1, 408 aa), EZH22_RS06260 (WP_203194867.1, 409 aa), EZH22_RS06415 (WP_203194892.1, 380 aa), EZH22_RS06685 (WP_203194937.1, 563 aa), EZH22_RS09015 (WP_203195311.1, 380 aa), EZH22_RS10215 (WP_203196488.1, 384 aa), EZH22_RS10310 (WP_203195541.1, 367 aa), EZH22_RS10315 (WP_203195542.1, 396 aa), EZH22_RS10355 (WP_231711412.1, 371 aa), EZH22_RS10570 (WP_203195587.1, 171 aa), EZH22_RS11755 (WP_203195791.1, 387 aa), EZH22_RS12165 (WP_203195864.1, 387 aa), EZH22_RS12435 (WP_231711446.1, 386 aa), EZH22_RS12505 (WP_203195922.1, 412 aa), EZH22_RS12670 (WP_231711528.1, 388 aa), EZH22_RS12700 (WP_203195958.1, 383 aa), EZH22_RS12705 (WP_203195959.1, 397 aa), EZH22_RS12720 (WP_203195962.1, 393 aa), EZH22_RS12890 (WP_203195995.1, 385 aa), EZH22_RS13205 (WP_203196049.1, 381 aa), EZH22_RS13700 (WP_231711468.1, 373 aa), EZH22_RS14190 (WP_203196212.1, 380 aa), EZH22_RS14250 (WP_203196224.1, 390 aa), EZH22_RS14465 (WP_203196262.1, 587 aa), EZH22_RS15840 (WP_203191520.1, 351 aa), EZH22_RS15845 (WP_203191521.1, 382 aa), EZH22_RS16590 (WP_203191646.1, 549 aa), EZH22_RS17095 (WP_231711014.1, 467 aa), EZH22_RS18230 (WP_203191918.1, 375 aa), EZH22_RS18565 (WP_203191982.1, 596 aa), EZH22_RS20335 (WP_203192275.1, 390 aa), EZH22_RS21735 (WP_203192507.1, 386 aa), EZH22_RS21800 (WP_203192520.1, 380 aa), EZH22_RS23075 (WP_231711107.1, 399 aa), EZH22_RS25770 (WP_203193223.1, 406 aa), EZH22_RS26295 (WP_203193317.1, 596 aa), EZH22_RS27955 (WP_231711188.1, 323 aa), EZH22_RS28500 (WP_203193668.1, 378 aa), EZH22_RS28550 (WP_203193675.1, 398 aa), EZH22_RS28560 (WP_203193677.1, 352 aa), EZH22_RS28600 (WP_203193683.1, 375 aa), EZH22_RS28605 (WP_203193684.1, 398 aa), EZH22_RS28685 (WP_203193695.1, 393 aa), EZH22_RS28695 (WP_203193697.1, 386 aa), EZH22_RS28855 (WP_203193721.1, 384 aa), EZH22_RS28895 (WP_231711209.1, 383 aa), EZH22_RS28900 (WP_203193727.1, 372 aa), EZH22_RS28975 (WP_231711212.1, 189 aa), EZH22_RS29020 (WP_203193746.1, 386 aa), EZH22_RS29105 (WP_231711217.1, 376 aa)
- AcpP, Acyl carrier protein (COG0236): EZH22_RS13425 (WP_203196079.1, 3075 aa), EZH22_RS16585 (WP_012113283.1, 93 aa), EZH22_RS16835 (WP_203191689.1, 78 aa), EZH22_RS19580 (WP_203192143.1, 2460 aa), EZH22_RS27045 (WP_203193440.1, 95 aa)
Not found in this genome: AccC (COG0439)

Pathway or system: Fatty acids biosynthesis.
